7,8-dihydroneopterin triphosphate biosynthesis in Chryseobacterium arachidis

Class: Cofactor biosynthesis. Proteins placed by automatic annotation (unreviewed entries).

Sub-pathway: 7,8-dihydroneopterin triphosphate from GTP
Step 1 of 1: GTP cyclohydrolase I (EC 3.5.4.16). Genes: folE (SAMN05443633_102129, A0A1M4WT29)
  GTP + H2O = 7,8-dihydroneopterin 3'-triphosphate + formate + H(+) [RHEA:17473]
